UMP biosynthesis via de novo pathway in Pygoscelis adeliae

Class: Pyrimidine metabolism. Proteins placed by automatic annotation (unreviewed entries).

Sub-pathway: orotate from (S)-dihydroorotate (quinone route)
Step 1 of 1: dihydroorotate dehydrogenase (quinone) (EC 1.3.5.2). Genes: AS28_11770 (A0A093NSS8)
  (S)-dihydroorotate + a quinone = orotate + a quinol [RHEA:30187]

Sub-pathway: UMP from orotate
Step 2 of 2: orotidine-5'-phosphate decarboxylase (EC 4.1.1.23). Genes: AS28_05506 (A0A093PAL4)
  orotidine 5'-phosphate + H(+) = UMP + CO2 [RHEA:11596]
